Pathway: Glycolysis / Gluconeogenesis - Azotobacter chroococcum
KEGG pathway acx00010
Organism: Azotobacter chroococcum (Prokaryotes > Bacteria > other Gammaproteobacteria > Azotobacter)
Derived from the reference map by orthology, which does not show that the pathway is active here.
Class: Metabolism > Carbohydrate metabolism

Glycolysis (Embden-Meyerhof pathway), glucose => pyruvate (module M00001, complete in this genome)
1) alpha-D-Glucose => alpha-D-Glucose 6-phosphate. ATP + alpha-D-Glucose <=> ADP + alpha-D-Glucose 6-phosphate (R01786, EC 2.7.1.2). Catalysed by glucokinase: glk (Achr_e1000), Achr_37700, glk2 (Achr_27080).
2) alpha-D-Glucose 6-phosphate <=> D-Fructose 6-phosphate (R13199, EC 5.3.1.9). Catalysed by glucose-6-phosphate isomerase: Achr_25900, pgi (Achr_19690), Achr_7920.
3) D-Fructose 6-phosphate => D-Fructose 1,6-bisphosphate. ATP + D-Fructose 6-phosphate <=> ADP + D-Fructose 1,6-bisphosphate (R00756, EC 2.7.1.11). Catalysed by 6-phosphofructokinase 2: pfkB (Achr_23150).
4) D-Fructose 1,6-bisphosphate <=> Glycerone phosphate + D-Glyceraldehyde 3-phosphate (R01068, EC 4.1.2.13). Catalysed by fructose-bisphosphate aldolase, class II: fba (Achr_35420).
5) Glycerone phosphate <=> D-Glyceraldehyde 3-phosphate. D-Glyceraldehyde 3-phosphate <=> Glycerone phosphate (R01015, EC 5.3.1.1). Catalysed by triosephosphate isomerase (TIM): tpiA-3 (Achr_2670).
6) D-Glyceraldehyde 3-phosphate <=> 3-Phospho-D-glyceroyl phosphate. D-Glyceraldehyde 3-phosphate + Orthophosphate + NAD+ <=> 3-Phospho-D-glyceroyl phosphate + NADH + H+ (R01061, EC 1.2.1.12). Catalysed by glyceraldehyde 3-phosphate dehydrogenase (phosphorylating): gapB (Achr_28260).
7) 3-Phospho-D-glyceroyl phosphate <=> 3-Phospho-D-glycerate. ATP + 3-Phospho-D-glycerate <=> ADP + 3-Phospho-D-glyceroyl phosphate (R01512, EC 2.7.2.3). Catalysed by phosphoglycerate kinase: pgk (Achr_35430).
8) 3-Phospho-D-glycerate <=> 2-Phospho-D-glycerate. 2-Phospho-D-glycerate <=> 3-Phospho-D-glycerate (R01518, EC 5.4.2.12). Catalysed by 2,3-bisphosphoglycerate-independent phosphoglycerate mutase: pgm-2 (Achr_22410), pgm-1 (Achr_36430).
9) 2-Phospho-D-glycerate <=> Phosphoenolpyruvate. 2-Phospho-D-glycerate <=> Phosphoenolpyruvate + H2O (R00658, EC 4.2.1.11). Catalysed by enolase 1/2/3: eno (Achr_11580), Achr_22290.
10) Phosphoenolpyruvate => Pyruvate. ATP + Pyruvate <=> ADP + Phosphoenolpyruvate (R00200, EC 2.7.1.40). Catalysed by pyruvate kinase: pykA-1 (Achr_39630), Achr_11860, pykA-1 (Achr_22310).

Gluconeogenesis, oxaloacetate => fructose-6P (module M00003, complete in this genome)
1) Oxaloacetate => Phosphoenolpyruvate. ATP + Oxaloacetate <=> ADP + Phosphoenolpyruvate + CO2 (R00341, EC 4.1.1.49). Catalysed by phosphoenolpyruvate carboxykinase (ATP): pckA (Achr_35610).
2) Phosphoenolpyruvate <=> 2-Phospho-D-glycerate. Reaction R00658 (eno, Achr_22290), as in step 9 of module M00001.
3) 2-Phospho-D-glycerate <=> 3-Phospho-D-glycerate. Reaction R01518 (pgm-2, pgm-1), as in step 8 of module M00001.
4) 3-Phospho-D-glycerate <=> 3-Phospho-D-glyceroyl phosphate. Reaction R01512 (pgk), as in step 7 of module M00001.
5) 3-Phospho-D-glyceroyl phosphate <=> D-Glyceraldehyde 3-phosphate. Reaction R01061 (gapB), as in step 6 of module M00001.
6) D-Glyceraldehyde 3-phosphate <=> Glycerone phosphate. Reaction R01015 (tpiA-3), as in step 5 of module M00001.
7) Glycerone phosphate + D-Glyceraldehyde 3-phosphate <=> D-Fructose 1,6-bisphosphate. Reaction R01068 (fba), as in step 4 of module M00001.
8) D-Fructose 1,6-bisphosphate => D-Fructose 6-phosphate. D-Fructose 1,6-bisphosphate + H2O <=> D-Fructose 6-phosphate + Orthophosphate (R00762, EC 3.1.3.11). Catalysed by fructose-1,6-bisphosphatase I: fbp (Achr_6260).

Pyruvate oxidation, pyruvate => acetyl-CoA (module M00307, complete in this genome)
1) Pyruvate + Thiamin diphosphate => 2-(alpha-Hydroxyethyl)thiamine diphosphate. Pyruvate + Thiamin diphosphate <=> 2-(alpha-Hydroxyethyl)thiamine diphosphate + CO2 (R00014, EC 1.2.4.1). Catalysed by pyruvate dehydrogenase E1 component subunit alpha: pdhA (Achr_5310); pyruvate dehydrogenase E1 component subunit beta: pdhB (Achr_5320); pyruvate dehydrogenase E1 component: aceE (Achr_6870).
2) 2-(alpha-Hydroxyethyl)thiamine diphosphate + Enzyme N6-(lipoyl)lysine <=> [Dihydrolipoyllysine-residue acetyltransferase] S-acetyldihydrolipoyllysine + Thiamin diphosphate (R03270, EC 1.2.4.1). Catalysed by pyruvate dehydrogenase E1 component subunit alpha: pdhA; pyruvate dehydrogenase E1 component subunit beta: pdhB; pyruvate dehydrogenase E1 component: aceE.
3) [Dihydrolipoyllysine-residue acetyltransferase] S-acetyldihydrolipoyllysine <=> Acetyl-CoA + Enzyme N6-(dihydrolipoyl)lysine. Acetyl-CoA + Enzyme N6-(dihydrolipoyl)lysine <=> CoA + [Dihydrolipoyllysine-residue acetyltransferase] S-acetyldihydrolipoyllysine (R02569, EC 2.3.1.12). Catalysed by pyruvate dehydrogenase E2 component (dihydrolipoyllysine-residue acetyltransferase): aceF (Achr_6860), pdhC (Achr_5330), acoC (Achr_8730).
* Alternative to steps 1-3: Pyruvate => Acetyl-CoA. Pyruvate + CoA + NAD+ <=> Acetyl-CoA + CO2 + NADH + H+ (R00209, EC 1.2.1.104). Catalysed by pyruvate dehydrogenase E1 component subunit alpha: pdhA; pyruvate dehydrogenase E1 component subunit beta: pdhB; pyruvate dehydrogenase E1 component: aceE; dihydrolipoyl dehydrogenase: lpdA (Achr_18110); pyruvate dehydrogenase E2 component (dihydrolipoyllysine-residue acetyltransferase): aceF, pdhC, acoC.
4) Enzyme N6-(dihydrolipoyl)lysine <=> Enzyme N6-(lipoyl)lysine. Enzyme N6-(dihydrolipoyl)lysine + NAD+ <=> Enzyme N6-(lipoyl)lysine + NADH + H+ (R07618, EC 1.8.1.4). Catalysed by dihydrolipoyl dehydrogenase: lpdA.

Further reactions
* alpha-D-Glucose <=> beta-D-Glucose (R01602, EC 5.1.3.3). Catalysed by aldose 1-epimerase: Achr_39800.
* beta-D-Glucose => beta-D-Glucose 6-phosphate. ATP + beta-D-Glucose <=> ADP + beta-D-Glucose 6-phosphate (R01600, EC 2.7.1.2). Catalysed by glucokinase: glk, Achr_37700, glk2.
* alpha-D-Glucose 6-phosphate <=> beta-D-Glucose 6-phosphate (R02739, EC 5.1.3.15, 5.3.1.9). Catalysed by glucose-6-phosphate 1-epimerase: Achr_3490; glucose-6-phosphate isomerase: Achr_25900, pgi, Achr_7920.
* alpha-D-Glucose 6-phosphate <=> beta-D-Fructose 6-phosphate (R02740, EC 5.3.1.9). Catalysed by glucose-6-phosphate isomerase: Achr_25900, pgi, Achr_7920.
* D-Glyceraldehyde 3-phosphate => 3-Phospho-D-glycerate. D-Glyceraldehyde 3-phosphate + NADP+ + H2O <=> 3-Phospho-D-glycerate + NADPH + H+ (R01058, EC 1.2.1.9). Catalysed by glyceraldehyde-3-phosphate dehydrogenase (NADP+): Achr_22280.
* Pyruvate <=> Phosphoenolpyruvate. ATP + Pyruvate + H2O <=> AMP + Phosphoenolpyruvate + Orthophosphate (R00199, EC 2.7.9.2). Catalysed by pyruvate, water dikinase: ppsA (Achr_23280).
* Pyruvate <=> Phosphoenolpyruvate. ATP + Pyruvate + Orthophosphate <=> AMP + Phosphoenolpyruvate + Diphosphate (R00206, EC 2.7.9.1). Catalysed by pyruvate, orthophosphate dikinase: ppdK (Achr_21700).
* Acetate => Acetyl-CoA. ATP + Acetate + CoA <=> AMP + Diphosphate + Acetyl-CoA (R00235, EC 6.2.1.1). Catalysed by acetyl-CoA synthetase: Achr_5300.
* Acetaldehyde <=> Acetate. Acetaldehyde + NADP+ + H2O <=> Acetate + NADPH + H+ (R00711, EC 1.2.1.-). Catalysed by aldehyde dehydrogenase: aldA (Achr_33230).
* Ethanol <=> Acetaldehyde. Ethanol + NAD+ <=> Acetaldehyde + NADH + H+ (R00754, EC 1.1.1.1). Catalysed by S-(hydroxymethyl)glutathione dehydrogenase / alcohol dehydrogenase: Achr_11610; alcohol dehydrogenase, propanol-preferring: Achr_490, Achr_33250; alcohol dehydrogenase: Achr_33240.
* D-Glucose 1-phosphate <=> alpha-D-Glucose 6-phosphate (R00959, EC 5.4.2.2). Catalysed by phosphomannomutase / phosphoglucomutase: algC (Achr_38610).
* Ethanol => Acetaldehyde. Ethanol + Ubiquinone <=> Acetaldehyde + Ubiquinol (R09479, EC 1.1.5.5). Catalysed by alcohol dehydrogenase (quinone), cytochrome c subunit: gadh2 (Achr_f920).

Other genes on the map
* Achr_7910: Acetyl-coenzyme
* acsA1 (Achr_13850): Acetyl-coenzyme

Modules complete in this genome
* Glycolysis, core module involving three-carbon compounds (M00002)
* Gluconeogenesis, oxaloacetate => fructose-6P (M00003)
* Glycolysis (Embden-Meyerhof pathway), glucose => pyruvate (M00001)
* Pyruvate oxidation, pyruvate => acetyl-CoA (M00307)
